Peptidoglycan recycling in Thalassospira lohafexi

Class: Cell wall biogenesis. Proteins placed by automatic annotation (unreviewed entries).

Member: anhydro-N-acetylmuramic acid kinase (EC 2.7.1.170). Genes: anmK (COO92_16030, A0A2N3L435)
  1,6-anhydro-N-acetyl-beta-muramate + ATP + H2O = N-acetyl-D-muramate 6-phosphate + ADP + H(+) [RHEA:24952]
